Organism: Lolium perenne
Source: MapMan bin assignment (PLAZA 5.0)

Genes assigned to this bin (1):
- V3.Lp_chr4_0G6852

MapMan bin: RNA biosynthesis > RNA polymerase II-dependent transcription > RNA polymerase-II assembly and nuclear import > nuclear import factor (GPN3)
Identifier: 15.3.1.5
Parent bin: RNA biosynthesis > RNA polymerase II-dependent transcription > RNA polymerase-II assembly and nuclear import
